# Base excision repair - Marinomonas posidonica
KEGG pathway mpc03410
Organism: Marinomonas posidonica (Prokaryotes > Bacteria > other Gammaproteobacteria > Marinomonas)
Projected from a reference pathway through KEGG orthologs, so not all of it need apply to this organism.
Only part of this genome's gene assignments is listed here.
Class: Genetic Information Processing > Replication and repair

[Genes]
* Mar181_1622: exodeoxyribonuclease III [K01142; EC 3.1.11.2]
* Mar181_3040: exodeoxyribonuclease III Xth [K01142; EC 3.1.11.2]
* Mar181_0119: DNA-3-methyladenine glycosylase I [K01246; EC 3.2.2.20]
* Mar181_2776: DNA-3-methyladenine glycosylase I [K01246; EC 3.2.2.20]
* Mar181_0848: DNA ligase [K01972; EC 6.5.1.2]
* Mar181_0156: DNA polymerase I [K02335; EC 2.7.7.7]
* Mar181_0426: A/G-specific adenine glycosylase [K03575; EC 3.2.2.31]
* Mar181_2756: Uracil-DNA glycosylase [K03648; EC 3.2.2.27]
* Mar181_0610: single-stranded-DNA-specific exonuclease RecJ [K07462; EC 3.1.-.-]
* Mar181_3030: Formamidopyrimidine-DNA glycosylase [K10563; EC 3.2.2.23, 4.2.99.18]
* Mar181_2239: endonuclease III [K10773; EC 3.2.2.-, 4.2.99.18]
